Organism: Ovis aries

Ligands in cell-cell communication lists:
1. SVEP1: listed by ConnectomeDB2025; inferred from the human pair; PMID 36792666

Receptor: PEAR1